One subsystem of EMBL GEMs Pseudonocardia autotrophica DSM 535, a genome-scale metabolic model of Pseudonocardia autotrophica DSM 535: 3 reactions and 1 gene.
The model file names no subsystems; reactions are grouped by the subsystem or pathway that their identifiers have in BiGG, VMH, KEGG or MetaCyc, so a group may be only a fragment of its pathway.

reaction | equation | compartment | EC | gene rule | PMID
Galactose 1 phosphate uridylyltransferase | Alpha-D-Galactose 1-phosphate + H+ + UTP <=> Diphosphate + UDPgalactose | cytosol | 2.7.7.64 | WP_085914688.1 | -
Beta-glucuronidase (tryptophanyl) | H2O + Tryptophanyl-beta-D-glucuronide => D-Glucuronate + H+ + L-Tryptophan | cytosol | - | - | -
Glucuronosyltransferase (tryptophanyl) | L-Tryptophan + UDP-D-glucuronate <=> UDP + Tryptophanyl-beta-D-glucuronide | cytosol | - | - | -

Subsystem: Galactose metabolism